EMBL GEMs Piscicoccus intestinalis NBRC 104926, a genome-scale metabolic model of Piscicoccus intestinalis NBRC 104926: subsystems with one or two reactions
The model file names no subsystems; reactions are grouped by the subsystem or pathway that their identifiers have in BiGG, VMH, KEGG or MetaCyc, so a group may be only a fragment of its pathway.

Benzoate degradation
1. 3-oxoadipyl-CoA thiolase, EC 2.3.1.174
   CoA + 3-Oxoadipyl-CoA → Acetyl-CoA + Succinyl-CoA  (cytosol)
   Genes: WP_068428005.1 or WP_068428104.1

Urea cycle and metabolism of amino groups
1. 4-Aminobutyraldehyde:NAD+ oxidoreductase, EC 1.2.1.3
   4-Aminobutanal + H2O + NADP+ → 4-Aminobutanoate + 2 H+ + NADPH  (cytosol)
   Genes: WP_068426133.1

Tyrosine metabolism
1. 4 carboxy 2 hydroxymuconate 6 semialdehyde dehydrogenase, EC 1.2.1.60
   H2O + NAD+ + 2-Hydroxy-5-carboxymethylmuconate-Semialdehyde → 2 H+ + NADH + 5-Carboxymethyl-2-hydroxymuconate  (cytosol)
2. 2-hydroxyhepta-2,4-diene-1,7-dioate isomerase
   2-Hydroxyhepta-2-4-dienedioate ⇌ 2-Oxohept-3-ene-1,7-dioate  (cytosol)
   Genes: WP_068426037.1 or WP_068429822.1

Aminosugars metabolism
1. Phosphoacetylglucosamine mutase, EC 5.4.2.3
   N-Acetyl-D-glucosamine 6-phosphate ⇌ N-Acetyl-D-glucosamine 1-phosphate  (cytosol)
   Genes: WP_068432700.1

Carbohydrate Metabolism
1. Acetolactate decarboxylase, EC 4.1.1.5
   (S)-2-Acetolactate + H+ → CO2 + R Acetoin  (cytosol)
   Genes: WP_068432972.1

Pyruvate Met
1. Acylphosphatase (2), EC 3.6.1.7
   Acetyl phosphate + H2O → Acetate + H+ + Phosphate  (cytosol)
   Genes: WP_068426244.1

Purine synthesis
1. Adenosine kinase
   Adenosine + GTP → AMP + GDP + H+  (cytosol)
   Genes: WP_068433869.1
2. Adenosine kinase
   Adenosine + DGTP → AMP + DGDP + H+  (cytosol)
   Genes: WP_068433869.1

Thiamine metabolism
1. 4 amino 5 hydroxymethyl 2 methylpyrimidine synthetase
   5-amino-1-(5-phospho-D-ribosyl)imidazole + 2 H+ → 4-Amino-5-hydroxymethyl-2-methylpyrimidine + Glycolaldehyde + Phosphate  (cytosol)
   Genes: WP_068428816.1
2. Thiaminase, EC 3.5.99.2
   H2O + Thiamin → 4-Amino-5-hydroxymethyl-2-methylpyrimidine + 4-Methyl-5-(2-hydroxyethyl)-thiazole + H+  (cytosol)
   Genes: WP_068431948.1

Coenzymes and prosthetic groups
1. 4 amino 5 hydroxymethyl 2 methylpyrimidine synthetase
   5-amino-1-(5-phospho-D-ribosyl)imidazole + H2O → 4-Amino-5-hydroxymethyl-2-methylpyrimidine + Glycolaldehyde + 0.5 O2 + Phosphate  (cytosol)
   Genes: WP_068428816.1
2. Biotin synthase, EC 2.8.1.6
   Dethiobiotin + 2 Sulfur → Biotin + H+ + Hydrogen sulfide  (cytosol)
   Genes: WP_068424850.1

IMP Biosynthesis
1. Phosphoribosylaminoimidazole carboxylase, EC 4.1.1.21
   5-amino-1-(5-phospho-D-ribosyl)imidazole + CO2 ⇌ 5-amino-1-(5-phospho-D-ribosyl)imidazole-4-carboxylate + H+  (cytosol)
   Genes: (WP_068432593.1 and WP_084343664.1) or (WP_084343664.1 and WP_084343811.1)

Purine metabolism
1. Allantoin transport in via proton symport
   Allantoin [extracellular space] + H+ [extracellular space] ⇌ Allantoin [cytosol] + H+ [cytosol]
   Genes: WP_068427563.1 or WP_068430321.1
2. Nucleoside diphosphate kinase  ATPIDP, EC 2.7.4.6
   ATP + IDP → ADP + ITP  (cytosol)
   Genes: WP_068425767.1

Ubiquinone Biosynthesis
1. S-adenosylmethione:2-demthylmenaquinone methyltransferase (menaquinone 8)
   2-Demethylmenaquinone 8 + S-Adenosyl-L-methionine + H+ → S-Adenosyl-L-homocysteine + Menaquinol 8  (cytosol)
   Genes: WP_068432934.1

Glycine, serine and threonine metabolism
1. Betaine-aldehyde dehydrogenase, EC 1.2.1.8
   Betaine aldehyde + H2O + NAD+ → Glycine betaine + 2 H+ + NADH  (cytosol)
   Genes: WP_068429716.1 or WP_084343558.1
2. Glycine-cleavage complex, EC 1.4.4.2
   Glycine + H+ + Lipoylprotein → CO2 + S Aminomethyldihydrolipoylprotein  (cytosol)
   Genes: WP_084343482.1

Alternate Carbon and Nitrogen source, Amines and Polyamines Metabolism
1. Betaine-aldehyde dehydrogenase, EC 1.2.1.8
   Betaine aldehyde + H2O + NADP+ → Glycine betaine + 2 H+ + NADPH  (cytosol)
   Genes: WP_068429716.1 or WP_084343558.1

Cellulose Metabolism
1. Cellobiose phosphorylase, EC 2.4.1.20
   Phosphate + Cellobiose ⇌ D-Glucose 1-phosphate + D-Glucose  (cytosol)
   Genes: WP_068431764.1

Other Amino Acid Metabolism
1. Choline dehydrogenase, EC 1.1.1.1
   Choline + NAD+ → Betaine aldehyde + H+ + NADH  (cytosol)
   Genes: WP_068430276.1 or WP_084343789.1
2. D amino acid oxidase, EC 1.4.3.3
   D-Alanine + H2O + O2 → Hydrogen peroxide + Ammonium + Pyruvate  (cytosol)
   Genes: WP_068432373.1

Other function
1. Choline dehydrogenase  FAD dependent, EC 1.1.99.1
   Choline + FAD → Betaine aldehyde + FADH2  (cytosol)
   Genes: WP_068426898.1

Secondary transporters
1. 2-dehydro-3-deoxy-D-gluconate transport via proton symport, reversible
   2-Dehydro-3-deoxy-D-gluconate [extracellular space] + H+ [extracellular space] ⇌ 2-Dehydro-3-deoxy-D-gluconate [cytosol] + H+ [cytosol]
2. D sorbitol transport in via proton symport
   H+ [extracellular space] + D-Sorbitol [extracellular space] → H+ [cytosol] + D-Sorbitol [cytosol]

UTP/CTP de novo Synthesis
1. DHORD3, EC 1.3.3.1
   (S)-Dihydroorotate + Menaquinone 6 ⇌ Orotate + Menaquinol 6  (cytosol)

Riboflavin metabolism
1. GTP cyclohydrolase II
   GTP + 3 H2O → Formate + 2 H+ + Diphosphate + 2 5 Diamino 6 hydroxy 4 5 phosphoribosylamino pyrimidine  (cytosol)
   Genes: WP_084343373.1
2. Diaminohydroxyphosphoribosylaminopyrimidine deaminase
   H+ + H2O + 2 5 Diamino 6 hydroxy 4 5 phosphoribosylamino pyrimidine → 5-Amino-6-(5'-phosphoribosylamino)uracil + Ammonium  (cytosol)
   Genes: WP_084343379.1

Fatty Acid Metabolism
1. Fatty acid synthase  n C140, EC 2.3.1.85
   Dodecanoate (n-C12:0) + 3 H+ + Malonyl-CoA + 2 NADPH → CO2 + CoA + H2O + 2 NADP+ + Tetradecanoate (n-C14:0)  (cytosol)
   Genes: WP_084343724.1
2. FAS200
   3 H+ + Malonyl-CoA + 2 NADPH + Octadecanoate (n-C18:0) → CO2 + CoA + H2O + 2 NADP+ + Arachidic acid  (cytosol)

Fatty acid synthesis
1. Fatty acid biosynthesis (n-C20:0)
   3 H+ + Malonyl-[acyl-carrier protein] + 2 NADPH + Octadecanoyl-ACP (n-C18:0ACP) → Acyl carrier protein + CO2 + H2O + 2 NADP+ + Eicosanoyl-ACP (n-C20:0)  (cytosol)

Fructose and mannose metabolism
1. D Fructose 1 phosphate D glyceraldehyde 3 phosphate lyase, EC 4.1.2.13
   D-Fructose 1-phosphate ⇌ Dihydroxyacetone phosphate + D-Glyceraldehyde  (cytosol)
2. D sorbitol dehydrogenase  D fructose producing, EC 1.1.1.15
   NAD+ + D-Sorbitol → D-Fructose + H+ + NADH  (cytosol)
   Genes: WP_068428206.1 or WP_068430955.1

Phosphate and sulfur
1. FMN dependent monooxygenase  taurine
   O2 + Taurine + Flavin mononucleotide reduced → FMN + H+ + H2O + Sulfite + Aminoacetaldehyde  (cytosol)

One carbon pool by folate
1. Glycine cleavage complex, EC 2.1.2.10
   5,6,7,8-Tetrahydrofolate + S Aminomethyldihydrolipoylprotein → 5,10-Methylenetetrahydrofolate + Ammonium + Dihydrolipolprotein  (cytosol)
   Genes: WP_068431795.1 or WP_068434563.1

Glyoxylate and dicarboxylate metabolism
1. Glycolate oxidase, EC 1.1.3.15
   Glycolate + O2 → Glyoxylate + Hydrogen peroxide  (cytosol)
   Genes: WP_084343182.1 or WP_084343509.1
2. Glyoxylate oxidase
   Glyoxylate + H2O + NAD+ → 2 H+ + NADH + Oxalate  (cytosol)
   Genes: WP_068426133.1 or WP_084343558.1

Glyoxylate Metabolism
1. Glycerate kinase, EC 2.7.1.31
   ATP + (R)-Glycerate → 3-Phospho-D-glycerate + ADP + H+  (cytosol)
   Genes: WP_068433873.1 or WP_084343303.1

Calvin cycle/Pentose phosphate pathway
1. Glyoxalase I; Ni-dependent, EC 4.4.1.5
   (R)-S-Lactoylglutathione ⇌ Reduced glutathione + Methylglyoxal  (cytosol)

Glutathione metabolism
1. Glutathione hydralase (periplasmic), EC 3.4.19, 3.4.19.13
   Reduced glutathione + H2O → Cys-Gly + L-Glutamate  (cytosol)
   Genes: WP_068430509.1

Citrate cycle (TCA cycle)
1. Isocitrate dehydrogenase (NAD), EC 1.1.1.41
   Isocitrate + NAD+ ⇌ 2-Oxoglutarate + CO2 + NADH  (cytosol)
   Genes: WP_068432176.1

Channel-type facilitator
1. Potassium transport out via proton antiport
   Potassium [cytosol] + H+ [extracellular space] → H+ [cytosol] + Potassium [extracellular space]
   Genes: WP_068428455.1 or WP_068428523.1 or WP_084343368.1
2. Nitrite transport, extracellular
   Nitrite [cytosol] → Nitrite [extracellular space]
   Genes: WP_068428953.1

Respiratory chain
1. LDH D1
   D-Lactate + Menaquinone 6 → Pyruvate + Menaquinol 6  (cytosol)
   Genes: WP_084343509.1

Laminarine Metabolism
1. Laminarinase (extracellular)
   14 H2O + Laminarin (n=30 repeat units, beta -1,3 glc) → 15 Laminaribiose  (extracellular space)
   Genes: WP_084343496.1

Inositol phosphate metabolism
1. Myo Inositol 1 phosphate synthase, EC 5.5.1.4
   D-Glucose 6-phosphate → 1D-myo-Inositol 1-phosphate  (cytosol)
   Genes: WP_068427432.1

1 2 Propanediol Catabolism
1. Methylmalonate-semialdehyde dehydrogenase (propanol), EC 1.2.1.87
   CoA + NAD+ + Propanal ⇌ H+ + NADH + Propanoyl-CoA  (cytosol)

Inositol Metabolism
1. Methylmalonate-semialdehyde dehydrogenase (malonic semialdehyde), EC 1.2.1.27
   CoA + Malonate semialdehyde + NAD+ → Acetyl-CoA + CO2 + NADH  (cytosol)

Mannitol Metabolism
1. Mannitol dehydrogenase (fructose), EC 1.1.1.67
   NAD+ + D-Mannitol → D-Fructose + H+ + NADH  (cytosol)
   Genes: WP_068427301.1
2. Mannitol dehydrogenase, EC 1.1.1.255
   NAD+ + D-Mannitol ⇌ H+ + D-Mannose + NADH  (cytosol)
   Genes: WP_068427301.1

Sugar Metabolism
1. MOTS
   Maltoheptaose → Maltooligosyltrehalose  (cytosol)
   Genes: WP_068425236.1
2. MOTH
   H2O + Maltooligosyltrehalose → Maltopentaose + Trehalose  (cytosol)
   Genes: WP_068425292.1

NAD Metabolism
1. Nicotinate-mononucleotide adenylyltransferase, EC 6.3.5.1
   ATP + Deamino-NAD+ + L-Glutamine + H2O → AMP + L-Glutamate + H+ + NAD+ + Diphosphate  (cytosol)
   Genes: WP_068426582.1 or WP_068432502.1
2. Nicotinamide ribonucleotide phosphohydrolase, EC 3.1.3.5
   H2O + NMN → Phosphate + N Ribosylnicotinamide C11H15N2O5  (cytosol)

Nicotinate and nicotinamide metabolism
1. NAPRTase, EC 2.4.2.11
   H+ + Nicotinate + 5-Phospho-alpha-D-ribose 1-diphosphate → Nicotinate D-ribonucleotide + Diphosphate  (cytosol)
   Genes: WP_084343423.1

Other
1. Ammomnium proton dissociation
   H+ + Ammonia ⇌ Ammonium  (cytosol)
   Genes: none (spontaneous)

Biomass and maintenance functions
1. Nucleoside-triphosphatase (ATP), EC 3.6.4.9
   ATP + H2O → ADP + H+ + Phosphate  (cytosol)
   Genes: WP_068427667.1 or WP_068428571.1 or WP_084343604.1
2. ATP maintenance requirement, EC 3.6.1.15, 3.6.1.3, 3.6.1.5
   ATP + H2O → ADP + H+ + Phosphate  (cytosol)
   Genes: none (spontaneous)

Aromatic Acid Breakdown
1. Phenylacetic acid transport via outer membrane porin
   Phenylacetic acid [extracellular space] ⇌ Phenylacetic acid [periplasm]
   Genes: WP_068427455.1

Gluconeogenesis
1. Pyruvate dehydrogenase (lipoamide), EC 1.2.4.1
   H+ + Pyruvate + Lipoamide → CO2 + S-Acetyldihydrolipoamide  (cytosol)
   Genes: WP_068432206.1 or (WP_068425933.1 and WP_068425936.1)
2. Pyruvate dehydrogenase (dihydrolipoamide) reversible, EC 2.3.1.12
   CoA + S-Acetyldihydrolipoamide ⇌ Acetyl-CoA + Dihydrolipoamide  (cytosol)

Phenylalanine metabolism
1. L-Phenylalanine carboxy-lyase, EC 4.1.1.53
   H+ + L-Phenylalanine → CO2 + Phenethylamine  (cytosol)
   Genes: WP_068426337.1
2. Phenethylamine oxidase, EC 1.4.3.6
   H2O + O2 + Phenethylamine → Hydrogen peroxide + Ammonium + Phenylacetaldehyde  (cytosol)

Respiration
1. Polyphosphate kinase
   ATP + Diphosphate → ADP + Inorganic triphosphate  (cytosol)
   Genes: WP_084343230.1 or WP_084343739.1
2. Polyphosphate kinase
   ATP + Phosphate → ADP + Diphosphate  (cytosol)
   Genes: WP_084343230.1

CoA Biosynthesis
1. 4'-Phosphopantothenate:L-cysteine ligase, EC 6.3.2.5
   D-4'-Phosphopantothenate + ATP + L-Cysteine → N-((R)-4-Phosphopantothenoyl)-L-cysteine + AMP + H+ + Diphosphate  (cytosol)
   Genes: WP_068433591.1

Vitamin B6 metabolism
1. Pyridoxine oxidase, EC 1.4.3.5
   O2 + Pyridoxine → Hydrogen peroxide + Pyridoxal  (cytosol)
   Genes: WP_068433227.1

Pyridoxine Metabolism
1. Pyridoxal oxidase, EC 1.4.3.5
   2 Hydrogen peroxide + Pyridoxamine → 2 H2O + Ammonium + 0.5 O2 + Pyridoxal  (cytosol)
   Genes: WP_068433227.1

Raffinose Metabolism
1. Raffinose hydrolyzing enzyme, EC 3.2.1.26
   H2O + Raffinose → D-Fructose + Melibiose  (cytosol)
   Genes: WP_084343077.1

Alternate Carbon source
1. Raffinose hydrolase, EC 3.2.1.26
   H2O + Raffinose → D-Fructose + Melibiose  (periplasm)
   Genes: WP_084343077.1

Nucleotides
1. Sulfate adenylyltransferase, EC 2.7.7.4
   ATP + H+ + Sulfate → Adenosine 5'-phosphosulfate + Diphosphate  (cytosol)
   Genes: WP_068425886.1 and WP_068425977.1

Cofactor Metabolism
1. SHCHCS
   Isochorismate + Succinic semialdehyde → 2-Succinyl-6-hydroxy-2,4-cyclohexadiene-1-carboxylate + Pyruvate  (cytosol)
   Genes: WP_068432930.1
2. SHCHF2
   Fe2+ + Sirohydrochlorin 2 → 2 H+ + Siroheme  (cytosol)
   Genes: WP_068433886.1

Alanine, aspartate and glutamate metabolism
1. Serine-pyruvate aminotransferase, EC 2.6.1.51
   Pyruvate + L-Serine ⇌ L-Alanine + Hydroxypyruvate  (cytosol)
   Genes: WP_068426128.1

Oxidoreduction of electron transfer metabolites
1. Succinyl-coA reductase (NADPH), EC 1.2.1.76
   H+ + NADPH + Succinyl-CoA ⇌ CoA + NADP+ + Succinic semialdehyde  (cytosol)
   Genes: WP_068426817.1

FUM transport
1. Succinate:fumarate antiporter
   Succinate [cytosol] + Fumarate [extracellular space] ⇌ Fumarate [cytosol] + Succinate [extracellular space]
   Genes: WP_068424890.1

Sulfur Cysteine and methionine metabolism
1. Ferredoxin-sulfite reductase, EC 1.8.7.1
   8 H+ + Sulfite + 6 Reduced ferredoxin → 3 H2O + Hydrogen sulfide + 6 Oxidized ferredoxin  (cytosol)

Lipopolysaccharide biosynthesis
1. DTDP-4-dehydrorhamnose reductase, EC 1.1.1.133
   DTDP-L-rhamnose + NADP+ ⇌ DTDP-4-dehydro-6-deoxy-L-mannose + H+ + NADPH  (cytosol)
   Genes: WP_068426597.1

Cofactor and Prosthetic Group Metabolism
1. Hydrogen peroxide reductase (thioredoxin), EC 1.11.1.16
   Hydrogen peroxide + Reduced thioredoxin → 2 H2O + Oxidized thioredoxin  (cytosol)
   Genes: (WP_068429198.1 and WP_068429259.1) or (WP_068429259.1 and WP_068430876.1)

Tryptophan metabolism
1. Tryptophan transaminase, EC 2.6.1.27
   2-Oxoglutarate + L-Tryptophan ⇌ L-Glutamate + Indolepyruvate  (cytosol)
   Genes: WP_068427579.1 or WP_068428052.1 or WP_068432564.1 or WP_068432912.1 or WP_068433086.1

Aminosugar metabolism
1. UDP-N-acetyl-D-glucosamine 2-epimerase (Hydrolysis), EC 5.1.3.7
   H2O + UDP-N-acetyl-D-glucosamine → N-Acetyl-D-mannosamine + H+ + UDP  (cytosol)
   Genes: WP_068427641.1 or WP_068433062.1

Nucleotides and nucleic acids
1. Uricase, EC 1.7.3.3
   2 H2O + O2 + Urate → Allantoin + CO2 + Hydrogen peroxide  (cytosol)
   Genes: WP_068431375.1 or (WP_068427565.1 and WP_068429104.1 and WP_068431375.1 and WP_068431419.1)